MapMan bin: RNA processing > RNA modification > tRNA methylation > tRNA adenosine-methyltransferase (TRM13)
Species: Vanilla planifolia
Database: MapMan bin assignment (PLAZA 5.0)
Identifier: 16.5.7.12
Parent bin: RNA processing > RNA modification > tRNA methylation

Genes assigned to this bin (1):
- HPP92_010877
